A KEGG organism pathway
Organism: Rickettsia rhipicephali (Prokaryotes > Bacteria > Alphaproteobacteria > Rickettsia)
Genes are placed on KEGG's reference pathway by orthology. The organism may not use every step.

Interactions and regulation (reference wiring, genes placed by orthology)
- Key: -> activation, -| inhibition, => induced expression, =| repressed expression, --- binding, -+- dissociation, ..> indirect effect, -/- lost interaction, ... state change.
- Potassium cation is linked to MCC_03870 [envZ] (relation type not given)
- MCC_03870 [envZ] -> MCC_03875 [ompR] (phosphorylation)
- Nitrogen is linked to MCC_05865 [ntrY] (relation type not given)
- MCC_05865 [ntrY] -> MCC_05370 [ntrX] (phosphorylation)
- MCC_02310 [pleC] -> pleD (phosphorylation)
- pleD is linked to 3',5'-Cyclic diGMP (relation type not given)

Genes
- MCC_02585: ubiquinol-cytochrome c reductase iron-sulfur subunit [K00411; EC 7.1.1.8]
- MCC_02590: ubiquinol-cytochrome c reductase cytochrome b subunit [K00412]
- MCC_02600: ubiquinol-cytochrome c reductase cytochrome c1 subunit [K00413]
- MCC_02185: cytochrome bd ubiquinol oxidase subunit I [K00425; EC 7.1.1.7]
- MCC_02190: cytochrome bd ubiquinol oxidase subunit II [K00426; EC 7.1.1.7]
- MCC_04315: glutamine synthetase [K01915; EC 6.3.1.2]
- MCC_02500: heme a synthase [K02259; EC 1.17.99.9]
- dnaA (MCC_05685): chromosomal replication initiator protein [K02313]
- pleD (MCC_02370): two-component system, cell cycle response regulator [K02488; EC 2.7.7.65]
- MCC_01475: serine protease Do [K04771; EC 3.4.21.107]
- MCC_03870: two-component system, OmpR family, osmolarity sensor histidine kinase EnvZ [K07638; EC 2.7.13.3]
- MCC_03875: two-component system, OmpR family, phosphate regulon response regulator OmpR [K07659]
- MCC_02310: two-component system, cell cycle sensor histidine kinase PleC [K07716; EC 2.7.13.3]
- MCC_02475: cytochrome c [K08738]
- MCC_02285: outer membrane protein [K12340]
- MCC_01115: two-component system, cell cycle response regulator CtrA [K13584]
- MCC_05865: two-component system, NtrC family, nitrogen regulation sensor histidine kinase NtrY [K13598; EC 2.7.13.3]
- MCC_05370: two-component system, NtrC family, nitrogen regulation response regulator NtrX [K13599]
- MCC_04160: spore coat protein U domain-containing protein, fimbrial subunit CupE1/2/3/6 [K27078]

The pathway described above: Two-component system - Rickettsia rhipicephali
KEGG pathway rre02020
Class: Environmental Information Processing > Signal transduction

Two-component signal transduction systems enable bacteria to sense, respond, and adapt to changes in their environment or in their intracellular state. Each two-component system consists of a sensor protein-histidine kinase (HK) and a response regulator (RR). In the prototypical two-component pathway, the sensor HK phosphorylates its own conserved His residue in response to a signal(s) in the environment. Subsequently, the phosphoryl group of HK is transferred onto a specific Asp residue on the RR. The activated RR can then effect changes in cellular physiology, often by regulating gene expression. Two-component pathways thus often enable cells to sense and respond to stimuli by inducing changes in transcription.
